Glycerolipid metabolism - Mycobacterium orygis
KEGG pathway mory00561
Organism: Mycobacterium orygis (Prokaryotes > Bacteria > Actinomycetota > Mycobacterium)
Derived from the reference map by orthology, which does not show that the pathway is active here.
Only part of this genome's gene assignments is listed here.
Class: Metabolism > Lipid metabolism

[Acylglycerol degradation (module M00098, complete in this genome)]
Step 1: Triacylglycerol => 1,2-Diacyl-sn-glycerol. Triacylglycerol + H2O <=> 1,2-Diacyl-sn-glycerol + Fatty acid (R02250, EC 3.1.1.3). Catalysed by triacylglycerol lipase: lipY (MO_003244).
Step 2: 1,2-Diacyl-sn-glycerol => 1-Acylglycerol. 1,2-Diacyl-sn-glycerol + H2O <=> 1-Acylglycerol + Fatty acid (R02687, EC 3.1.1.3). Catalysed by triacylglycerol lipase: lipY.
Step 3: 1-Acylglycerol => Glycerol. 1-Acylglycerol + H2O <=> Glycerol + Fatty acid (R01351, EC 3.1.1.23). Catalysed by acylglycerol lipase: MO_000196.

[Further reactions]
sn-Glycerol 3-phosphate => 1-Acyl-sn-glycerol 3-phosphate. sn-Glycerol 3-phosphate + Acyl-CoA <=> 1-Acyl-sn-glycerol 3-phosphate + CoA (R00851, EC 2.3.1.15). Catalysed by glycerol-3-phosphate O-acyltransferase: MO_001663.
1,2-Diacyl-sn-glycerol => Triacylglycerol. Triacylglycerol + CoA <=> 1,2-Diacyl-sn-glycerol + Acyl-CoA (R02251, EC 2.3.1.20). Catalysed by wax synthase / diacylglycerol O-acyltransferase: MO_000954, MO_001530, MO_003523; diacylglycerol O-acyltransferase / trehalose O-mycolyltransferase / mycolyltransferase Ag85: ag85C (MO_000140), ag85B (MO_001984), ag85A (MO_003955).
sn-Glycerol 3-phosphate => Glycerol. sn-Glycerol 3-phosphate + H2O <=> Glycerol + Orthophosphate (R00841, EC 3.1.3.21). Catalysed by glycerol-1-phosphatase: MO_001796.
1,2-Diacyl-sn-glycerol => Phosphatidate. ATP + 1,2-Diacyl-sn-glycerol <=> ADP + Phosphatidate (R02240, EC 2.7.1.107). Catalysed by diacylglycerol kinase (ATP): MO_002361.
D-Glyceraldehyde <=> D-Glycerate. D-Glyceraldehyde + NAD+ + H2O <=> D-Glycerate + NADH + H+ (R01752, EC 1.2.1.3). Catalysed by aldehyde dehydrogenase (NAD+): MO_000158, MO_000823.
D-Glycerate => 2-Phospho-D-glycerate. D-Glycerate + ATP <=> 2-Phospho-D-glycerate + ADP (R08572, EC 2.7.1.165). Catalysed by glycerate 2-kinase: MO_002308.
Glycerol <=> D-Glyceraldehyde. Glycerol + NADP+ <=> D-Glyceraldehyde + NADPH + H+ (R01041, EC 1.1.1.2). Catalysed by alcohol dehydrogenase (NADP+): MO_003190.

[Modules complete in this genome]
Acylglycerol degradation (M00098)
